Organism: Xenorhabdus khoisanae. Proteins placed by automatic annotation (unreviewed entries).

Sub-pathway: UDP-4-deoxy-4-formamido-beta-L-arabinose from UDP-alpha-D-glucuronate
Step 1 of 3: UDP-glucuronic acid oxidase (UDP-4-keto-hexauronic acid decarboxylating) (EC 1.1.1.305); UDP-4-amino-4-deoxy-L-arabinose formyltransferase (EC 2.1.2.13). Genes: arnA (AB204_06915, A0A0J5FV76)
  UDP-alpha-D-glucuronate + NAD(+) = UDP-beta-L-threo-pentopyranos-4-ulose + CO2 + NADH [RHEA:24702]
  UDP-4-amino-4-deoxy-beta-L-arabinose + (6R)-10-formyltetrahydrofolate = UDP-4-deoxy-4-formamido-beta-L-arabinose + (6S)-5,6,7,8-tetrahydrofolate + H(+) [RHEA:24706]
Step 2 of 3: UDP-4-amino-4-deoxy-L-arabinose aminotransferase (EC 2.6.1.87). Genes: arnB (AB204_06905, A0A0J5FU98)
  UDP-4-amino-4-deoxy-beta-L-arabinose + 2-oxoglutarate = UDP-beta-L-threo-pentopyranos-4-ulose + L-glutamate [RHEA:24710]

Pathway: UDP-4-deoxy-4-formamido-beta-L-arabinose biosynthesis (nucleotide-sugar biosynthesis) in Xenorhabdus khoisanae.
